Salmonella infection - Psittacula echo (Mauritius parakeet)
KEGG pathway pech05132
Organism: Psittacula echo (Mauritius parakeet) (Eukaryotes > Animals > Birds > Psittaciformes)
Genes are placed on KEGG's reference pathway by orthology. The organism may not use every step.
Only part of this genome's gene assignments is listed here.
Class: Human Diseases > Infectious disease: bacterial

Interactions and regulation (reference wiring, genes placed by orthology):
  Key: -> activation, -| inhibition, => induced expression, =| repressed expression, --- binding, -+- dissociation, ..> indirect effect, -/- lost interaction, ... state change.
  RAB5A/RAB5B --- PIK3C3
  RILP --- DYNC1I1 group (DYNC1I1, DYNC1I2, DYNLRB1, DYNLT3, DYNLT1)
  DYNC1I1 group --- TUBB6 group (TUBB6, TUBB1, TUBB, TUBB3, LOC308217575, LOC308217760, LOC308227768)
  FYCO1 --- KLC4/KLC1
  KLC4/KLC1 --- TUBB6 group
  RALA -> EXOC2
  MYO6 -> PIK3CB/PIK3CA/PIK3CD (indirect effect)
  WASF3/LOC308224639 -> ARPC1A/ARPC1B
  LY96 -> TIRAP
  TIRAP -> IRAK4
  TIRAP -> IRAK4
  TNFRSF1A -> the complex of TRADD + TRAF2 + LOC308219114
  the complex of TRADD + TRAF2 + LOC308219114 -> TAB3
  TAB3 -> CHUK; MAP2K3; MAP2K4 (phosphorylation)
  MAP2K4 -> MAPK8/MAPK9/MAPK10 (phosphorylation)
  MAPK8/MAPK9/MAPK10 -> FOS (phosphorylation)
  FOS => LOC308230006; IL6
  MAP2K3 -> MAPK1; MAPK11 group (MAPK11, MAPK12, MAPK13, MAPK14) (phosphorylation)
  MAPK11 group -> FOS
  MAPK1 -> FOS

Genes:
  PIK3C3 (308231883): phosphatidylinositol 3-kinase [K00914; EC 2.7.1.137]
  PIK3CB (308224114): phosphatidylinositol-4,5-bisphosphate 3-kinase catalytic subunit alpha/beta/delta [K00922; EC 2.7.1.153]
  PIK3CA (308224355): phosphatidylinositol-4,5-bisphosphate 3-kinase catalytic subunit alpha/beta/delta [K00922; EC 2.7.1.153]
  PIK3CD (308228214): phosphatidylinositol-4,5-bisphosphate 3-kinase catalytic subunit alpha/beta/delta [K00922; EC 2.7.1.153]
  BCL2 (308217948): apoptosis regulator Bcl-2 [K02161]
  CASP3 (308225323): caspase 3 [K02187; EC 3.4.22.56]
  SKP1 (308225951): S-phase kinase-associated protein 1 [K03094]
  TNFRSF1A (308218787): tumor necrosis factor receptor superfamily member 1A [K03158]
  TRADD (308232364): tumor necrosis factor receptor type 1-associated DEATH domain protein [K03171]
  TRAF2 (308227661): TNF receptor-associated factor 2 [K03173; EC 2.3.2.27]
  RAF1 (308225243): RAF proto-oncogene serine/threonine-protein kinase [K04366; EC 2.7.11.1]
  MAPK1 (308226750): mitogen-activated protein kinase 1/3 [K04371; EC 2.7.11.24]
  MYC (308217456): Myc proto-oncogene protein [K04377]
  FOS (308222151): proto-oncogene protein c-fos [K04379]
  MAP2K4 (308226924): mitogen-activated protein kinase kinase 4 [K04430; EC 2.7.12.2]
  MAP2K3 (308221096): mitogen-activated protein kinase kinase 3 [K04432; EC 2.7.12.2]
  MAPK8 (308222410): mitogen-activated protein kinase 8/9/10 (c-Jun N-terminal kinase) [K04440; EC 2.7.11.24]
  MAPK9 (308225825): mitogen-activated protein kinase 8/9/10 (c-Jun N-terminal kinase) [K04440; EC 2.7.11.24]
  MAPK10 (308229739): mitogen-activated protein kinase 8/9/10 (c-Jun N-terminal kinase) [K04440; EC 2.7.11.24]
  MAPK11 (308227912): p38 MAP kinase [K04441; EC 2.7.11.24]
  MAPK12 (308227917): p38 MAP kinase [K04441; EC 2.7.11.24]
  MAPK13 (308229005): p38 MAP kinase [K04441; EC 2.7.11.24]
  MAPK14 (308229006): p38 MAP kinase [K04441; EC 2.7.11.24]
  CHUK (308228700): inhibitor of nuclear factor kappa-B kinase subunit alpha [K04467; EC 2.7.11.10]
  LOC308230006 (308230006): interleukin 1 beta [K04519]
  IRAK4 (308232044): interleukin-1 receptor-associated kinase 4 [K04733; EC 2.7.11.1]
  LY96 (308217845): lymphocyte antigen 96 [K05400]
  TIRAP (308228316): toll-interleukin 1 receptor (TIR) domain-containing adaptor protein [K05403]
  IL6 (308216888): interleukin 6 [K05405]
  IL18 (308228376): interleukin 18 [K05482]
  ARPC1A (308221479): actin related protein 2/3 complex, subunit 1A/1B [K05757]
  ARPC1B (308221705): actin related protein 2/3 complex, subunit 1A/1B [K05757]
  PFN2 (308223563): profilin [K05759]
  PFN1 (308231237): profilin [K05759]
  WASF3 (308218842): WAS protein family, member 3 [K06083]
  LOC308224639 (308224639): WAS protein family, member 3 [K06083]
  TUBB6 (308217391): tubulin beta [K07375]
  LOC308217575 (308217575): tubulin beta [K07375]
  LOC308217760 (308217760): tubulin beta [K07375]
  TUBB1 (308226182): tubulin beta [K07375]
  LOC308227768 (308227768): tubulin beta [K07375]
  TUBB (308231144): tubulin beta [K07375]
  TUBB3 (308232060): tubulin beta [K07375]
  RALA (308218130): Ras-related protein Ral-A [K07834]
  RAB5A (308232971): Ras-related protein Rab-5A [K07887]
  RAB5B (308230723): Ras-related protein Rab-5B [K07888]
  ARF6 (308221796): ADP-ribosylation factor 6 [K07941]
  LOC308222682 (308222682): ADP-ribosylation factor-like protein 8 [K07955]
  ARL8B (308225213): ADP-ribosylation factor-like protein 8 [K07955]
  ARL8A (308229165): ADP-ribosylation factor-like protein 8 [K07955]
  MLKL (308231919): mixed lineage kinase domain-like [K08849; EC 2.7.11.1]
  MYL2 (308226662): myosin regulatory light chain 2 [K10351]
  MYO6 (308220330): myosin VI [K10358]
  KLC4 (308219546): kinesin light chain [K10407]
  KLC1 (308221542): kinesin light chain [K10407]
  DYNC1I1 (308216900): dynein cytoplasmic 1 intermediate chain [K10415]
  DYNC1I2 (308223331): dynein cytoplasmic 1 intermediate chain [K10415]
  DYNLRB1 (308226325): dynein light chain roadblock-type [K10419]
  DYNLT3 (308218327): dynein light chain Tctex-type 1/3 [K10420]
  DYNLT1 (308219972): dynein light chain Tctex-type 1/3 [K10420]
  MYL10 (308227472): myosin regulatory light chain 10 [K12756]
  LOC308217443 (308217443): myosin regulatory light chain 12 [K12757]
  LOC308232563 (308232563): fast skeletal myosin light chain 2 [K12758]
  TAB3 (308218273): TAK1-binding protein 3 [K12793]
  RILP (308227330): Rab-interacting lysosomal protein [K13883]
  BAK1 (308229160): Bcl-2 homologous antagonist/killer [K14021]
  LOC308219114 (308219114): baculoviral IAP repeat-containing protein 2/3 [K16060]
  EXOC2 (308218084): exocyst complex component 2 [K17637]
  VPS11 (308228429): vacuolar protein sorting-associated protein 11 [K20179]
  VPS16 (308228046): vacuolar protein sorting-associated protein 16 [K20180]
  VPS18 (308222084): vacuolar protein sorting-associated protein 18 [K20181]
  VPS33A (308226742): vacuolar protein sorting-associated protein 33A [K20182]
  VPS39 (308221959): Vam6/Vps39-like protein vacuolar protein sorting-associated protein 39 [K20183]
  VPS41 (308217806): vacuolar protein sorting-associated protein 41 [K20184]
  FYCO1 (308217163): FYVE and coiled-coil domain-containing protein 1 [K21954]
  KPNA3 (308218257): importin subunit alpha-4/3 [K23583]
  KPNA4 (308224358): importin subunit alpha-4/3 [K23583]
  WASL (308218561): neural Wiskott-Aldrich syndrome protein [K23612]
